# Chloroalkane and chloroalkene degradation - Neobacillus phoenicis
KEGG pathway npg00625
Organism: Neobacillus phoenicis (Prokaryotes > Bacteria > Bacilli > Neobacillus)
Genes are placed on KEGG's reference pathway by orthology. The organism may not use every step.
Only part of this genome's gene assignments is listed here.
Class: Metabolism > Xenobiotics biodegradation and metabolism

[Reactions]
- trans-3-Chloro-2-propene-1-ol => trans-3-Chloroallyl aldehyde. trans-3-Chloro-2-propene-1-ol + NAD+ <=> trans-3-Chloroallyl aldehyde + NADH + H+ (R05233, EC 1.1.1.1). Catalysed by acetaldehyde dehydrogenase / alcohol dehydrogenase: adhE (AA0X95_22370).
- cis-3-Chloro-2-propene-1-ol => cis-3-Chloroallyl aldehyde. cis-3-Chloro-2-propene-1-ol + NAD+ <=> cis-3-Chloroallyl aldehyde + NADH + H+ (R05234, EC 1.1.1.1). Catalysed by acetaldehyde dehydrogenase / alcohol dehydrogenase: adhE.
